NAD Metabolism in Kyrpidia tusciae DSM 2912
Subsystem of EMBL GEMs Kyrpidia tusciae DSM 2912, a genome-scale metabolic model of Kyrpidia tusciae DSM 2912. It holds 4 reactions and 2 genes.
The model file names no subsystems; reactions are grouped by the subsystem or pathway that their identifiers have in BiGG, VMH, KEGG or MetaCyc, so a group may be only a fragment of its pathway.

- H2O + NMN → Phosphate + N Ribosylnicotinamide C11H15N2O5 in the cytosol. Nicotinamide ribonucleotide phosphohydrolase (EC 3.1.3.5), encoded by WP_013076419.1.
- Phosphate + N Ribosylnicotinamide C11H15N2O5 ⇌ H+ + Nicotinamide + Alpha-D-Ribose 1-phosphate in the cytosol. Purine nucleoside phosphorylase (EC 2.4.2.1), encoded by WP_013075339.1.
- ATP + Nicotinate D-ribonucleoside → ADP + H+ + Nicotinate D-ribonucleotide in the cytosol. Nicotinate D-ribonucleotide synthase (ATP) (EC 2.7.1.173), encoded by WP_013076419.1.
- H2O + Nicotinate D-ribonucleotide → Phosphate + Nicotinate D-ribonucleoside in the cytosol. 5'-nucleotidase (EC 3.1.3.5), encoded by WP_013076419.1.